A KEGG organism pathway
Organism: Pantoea sp. At-9b (Prokaryotes > Bacteria > Enterobacteria > Pantoea)
Derived from the reference map by orthology, which does not show that the pathway is active here.

Reactions:
- Androstenedione => Androsta-1,4-diene-3,17-dione. Androstenedione + Acceptor <=> Androsta-1,4-diene-3,17-dione + Reduced acceptor (R09884, EC 1.3.99.4). Catalysed by 3-oxosteroid 1-dehydrogenase: Pat9b_1567.
- 3-[(3aS,4S,5R,7aS)-5-Hydroxy-7a-methyl-1-oxooctahydro-1H-inden-4-yl]-3-oxopropanoyl-CoA => Acetyl-CoA + (3aS,4S,5R,7aS)-5-Hydroxy-7a-methyl-1-oxooctahydro-1H-indene-4-carboxyl-CoA. 3-[(3aS,4S,5R,7aS)-5-Hydroxy-7a-methyl-1-oxooctahydro-1H-inden-4-yl]-3-oxopropanoyl-CoA + CoA <=> (3aS,4S,5R,7aS)-5-Hydroxy-7a-methyl-1-oxooctahydro-1H-indene-4-carboxyl-CoA + Acetyl-CoA (R13479, EC 2.3.1.16). Catalysed by acetyl-CoA acyltransferase: Pat9b_0193, Pat9b_2787.
- 9-Carboxy-6-methyl-3,7-dioxononanoyl-CoA => Acetyl-CoA + 7-Carboxy-4-methyl-5-oxoheptanoyl-CoA. 9-Carboxy-6-methyl-3,7-dioxononanoyl-CoA + CoA <=> 7-Carboxy-4-methyl-5-oxoheptanoyl-CoA + Acetyl-CoA (R13483, EC 2.3.1.16). Catalysed by acetyl-CoA acyltransferase: Pat9b_0193, Pat9b_2787.
- 3,24-Dioxocholest-4-en-26-oyl-CoA => Propanoyl-CoA + 3-Oxochol-4-en-24-oyl-CoA. 3,24-Dioxocholest-4-en-26-oyl-CoA + CoA <=> 3-Oxochol-4-en-24-oyl-CoA + Propanoyl-CoA (R13467, EC 2.3.1.16). Catalysed by acetyl-CoA acyltransferase: Pat9b_0193, Pat9b_2787.
- 3,22-Dioxochol-4-en-24-oyl-CoA => Acetyl-CoA + 3-Oxopregnene-20-carboxyl-CoA. 3,22-Dioxochol-4-en-24-oyl-CoA + CoA <=> 3-Oxopregnene-20-carboxyl-CoA + Acetyl-CoA (R13471, EC 2.3.1.16). Catalysed by acetyl-CoA acyltransferase: Pat9b_0193, Pat9b_2787.

The pathway described above: Steroid degradation - Pantoea sp. At-9b
KEGG pathway pao00984
Class: Metabolism > Xenobiotics biodegradation and metabolism
